Carbohydrate-active enzymes of one genome, by CAZy family (locus or protein name [GenBank protein]).
Glycoside Hydrolases (GH) in 18 proteins; GlycosylTransferases (GT) in 23 proteins; Carbohydrate Esterases (CE) in 3 proteins; Auxiliary Activitys (AA) in 1 proteins; Carbohydrate-Binding Modules (CBM) in 3 proteins

GH3
  LHA_0025 [CEK09151.1]
  LHA_2069 [CEK11094.1]
GH5
  LHA_2540 [CEK11546.1]
  LHA_1269 [CEK10322.1]
GH15
  LHA_1522 (LegY) [CEK10564.1]
GH18
  LHA_2481 [CEK11492.1]
  LHA_2868 [CEK11862.1]
  LHA_2721 [CEK11721.1]
GH23
  LHA_1135 [CEK10190.1]
GH23+CBM50+CBM50+CBM50
  LHA_1927 [CEK10958.1]
GH73
  LHA_2030 (FlgJ) [CEK11056.1]
GH81
  LHA_2338 [CEK11357.1]
GH102
  LHA_1483 (MltA) [CEK10526.1]
  LHA_3155 (MltA) [CEK12139.1]
GH103
  LHA_0098 [CEK09217.1]
  LHA_0975 (MltB) [CEK10038.1]
GHnc
  LHA_1890 [CEK10922.1]
  LHA_1643 [CEK10683.1]
GT2
  LHA_0214 [CEK09327.1]
  LHA_1198 (PimF) [CEK10253.1]
  LHA_1204 [CEK10259.1]
  LHA_1244 (WaaE) [CEK10298.1]
  LHA_3255 [CEK12237.1]
  LHA_2186 [CEK11208.1]
GT4
  LHA_1183 [CEK10238.1]
  LHA_1194 [CEK10249.1]
  LHA_1180 [CEK10235.1]
GT9
  LHA_2726 [CEK11726.1]
  LHA_3164 [CEK12148.1]
GT19
  LHA_3167 (LpxB) [CEK12151.1]
  LHA_1809 (LpxB) [CEK10842.1]
GT28
  LHA_1231 (MurG) [CEK10286.1]
GT30
  LHA_0817 (WaaA) [CEK09898.1]
GT51
  LHA_1657 [CEK10697.1]
  LHA_2174 (MrcA) [CEK11196.1]
GT83
  LHA_0717 [CEK09803.1]
  LHA_2184 [CEK11206.1]
GT119
  LHA_2905 (FtsW) [CEK11898.1]
  LHA_1804 (MrdB) [CEK10837.1]
GT121
  LHA_1246 [CEK10299.1]
  LHA_1152 [CEK10207.1]
CE4
  LHA_2715 [CEK11715.1]
  LHA_3256 [CEK12238.1]
CE11
  LHA_2898 (LpxC) [CEK11891.1]
AA10
  LHA_2357 [CEK11374.1]
CBM50
  LHA_1937 (NlpD) [CEK10968.1]
  LHA_2730 (AmiC) [CEK11730.1]

Name of this entry: Legionella hackeliae ATCC35250.